# Vesicle trafficking > post-Golgi trafficking > vesicle tethering > RAB-GTPase membrane association > RAB-GDI displacement factor (GDF) activities

Organism: Capsicum annuum
Source: MapMan bin assignment (PLAZA 5.0)

Vesicle trafficking > post-Golgi trafficking > vesicle tethering > RAB-GTPase membrane association > RAB-GDI displacement factor (GDF) activities > A-class Rab-GDF protein (2):
- CAN.G229.31
- CAN.G502.29

Vesicle trafficking > post-Golgi trafficking > vesicle tethering > RAB-GTPase membrane association > RAB-GDI displacement factor (GDF) activities > B-G-class Rab-GDF protein (9):
- CAN.G1007.20
- CAN.G1218.10
- CAN.G1225.3
- CAN.G134.84
- CAN.G1389.5
- CAN.G1636.3
- CAN.G2355.2
- CAN.G623.77
- CAN.G967.5

Vesicle trafficking > post-Golgi trafficking > vesicle tethering > RAB-GTPase membrane association > RAB-GDI displacement factor (GDF) activities > H-class Rab-GDF protein (1):
- CAN.G213.18

Identifier: 22.3.4.4.3
Parent bin: Vesicle trafficking > post-Golgi trafficking > vesicle tethering > RAB-GTPase membrane association
Child terms with annotated genes: Vesicle trafficking > post-Golgi trafficking > vesicle tethering > RAB-GTPase membrane association > RAB-GDI displacement factor (GDF) activities > A-class Rab-GDF protein (2); Vesicle trafficking > post-Golgi trafficking > vesicle tethering > RAB-GTPase membrane association > RAB-GDI displacement factor (GDF) activities > B-G-class Rab-GDF protein (9); Vesicle trafficking > post-Golgi trafficking > vesicle tethering > RAB-GTPase membrane association > RAB-GDI displacement factor (GDF) activities > H-class Rab-GDF protein (1)
